Pentose and glucuronate interconversion in Pedobacter petrophilus

Class: Carbohydrate metabolism. Proteins placed by automatic annotation (unreviewed entries).

Member: mannonate dehydratase (EC 4.2.1.8). Genes: uxuA (GJU39_09635, A0A7K0FYR7), uxuA (GJU39_16405, A0A7K0G1Z5)
  D-mannonate = 2-dehydro-3-deoxy-D-gluconate + H2O [RHEA:20097]
Member: glucuronate isomerase (EC 5.3.1.12). Genes: uxaC (GJU39_04290, A0A7K0FVP2)
  aldehydo-D-galacturonate = keto-D-tagaturonate [RHEA:27702]
  D-glucuronate = D-fructuronate [RHEA:13049]
